# ABC transporters - Aminithiophilus ramosus
KEGG pathway aram02010
Organism: Aminithiophilus ramosus (Prokaryotes > Bacteria > Synergistota > Aminithiophilus)
The steps and any description are KEGG's general ones. This genome's genes are matched to them by orthology.
Class: Environmental Information Processing > Membrane transport

## Interactions and regulation (reference wiring, genes placed by orthology)
- Key: -> activation, -| inhibition, => induced expression, =| repressed expression, --- binding, -+- dissociation, ..> indirect effect, -/- lost interaction, ... state change.
- Orthophosphate is linked to the complex of pstB + pstA + pstC + KAR29_13535 [pstS]/KAR29_13895 [pstS] (relation type not given)
- Molybdate/Tungstate is linked to the complex of KAR29_11540 [wtpB] + wtpA (relation type not given)
- Tungstate is linked to the complex of KAR29_11545 [tupC] + KAR29_11550 [tupB] + KAR29_11555 [tupA]/KAR29_11560 [tupA] (relation type not given)
- L-Lysine/L-Arginine/L-Ornithine is linked to KAR29_13505 [argT] (relation type not given)
- Alkanesulfonate is linked to the complex of KAR29_00235 [ssuB] + KAR29_00230 [ssuC] + KAR29_00240 [ssuA] (relation type not given)
- 4-Amino-5-hydroxymethyl-2-methylpyrimidine/N-Formyl-4-amino-5-aminomethyl-2-methylpyrimidine is linked to the complex of KAR29_13195 [thiX] + KAR29_13185 [thiY] (relation type not given)
- Spermidine/Putrescine is linked to the complex of KAR29_12785 [potA] + KAR29_12790 [potB] + KAR29_12795 [potC] + KAR29_12780 [potD] (relation type not given)
- Fe3+ is linked to KAR29_01685 [afuC] (relation type not given)
- Molybdate is linked to the complex of KAR29_11535 [modC] + modB + modA/KAR29_01695 [modA] (relation type not given)
- Lipopolysaccharide is linked to the complex of lptB + KAR29_09665 [lptG] (relation type not given)
- Betaine/Choline/L-Proline is linked to the complex of KAR29_13775 [opuA] + KAR29_13780 [opuBD] + KAR29_13785 [opuC] (relation type not given)
- L-Valine/L-Leucine/L-Isoleucine is linked to the complex of KAR29_08750 [livF] group (KAR29_08750 [livF], KAR29_11140 [livF], KAR29_03385 [livF], KAR29_04455 [livF]) + KAR29_08745 [livG] group (KAR29_08745 [livG], KAR29_11145 [livG], KAR29_03390 [livG], KAR29_04460 [livG]) + KAR29_08740 [livM] group (KAR29_08740 [livM], KAR29_11150 [livM], KAR29_03395 [livM], KAR29_04465 [livM]) + KAR29_08735 [livH] group (KAR29_08735 [livH], KAR29_11155 [livH], KAR29_03400 [livH], KAR29_04470 [livH]) + KAR29_08730 [livK] group (KAR29_08730 [livK], KAR29_11160 [livK], KAR29_03405 [livK], KAR29_04475 [livK]) (relation type not given)
- D-Methionine is linked to the complex of KAR29_01500 [metN] + KAR29_01505 [metI] + KAR29_01450 [metQ]/KAR29_01495 [metQ]/KAR29_01525 [metQ] (relation type not given)
- Oligopeptide is linked to the complex of KAR29_01550 [oppF] + KAR29_00935 [oppD]/KAR29_01555 [oppD] + KAR29_00930 [oppC]/KAR29_01560 [oppC] + KAR29_01565 [oppB] + KAR29_00920 [oppA]/KAR29_01570 [oppA] (relation type not given)
- Dipeptide/Heme/5-Aminolevulinate is linked to KAR29_00645 [dppA] (relation type not given)
- Dipeptide is linked to KAR29_00925 [dppB1] (relation type not given)
- Nickel(2+) is linked to the complex of KAR29_00885 [nikE] + KAR29_00890 [nikD] + KAR29_00895 [nikC] + KAR29_00900 [nikB] + nikA (relation type not given)
- Phospholipid is linked to the complex of KAR29_03010 [mlaF] + KAR29_03015 [mlaE] (relation type not given)
- Fe(III)hydroxamate is linked to KAR29_11500 [fhuC] (relation type not given)
- Adenosine/Inosine/Uridine is linked to the complex of KAR29_00840 [bmpA]/KAR29_03755 [bmpA] + KAR29_00855 [nupC]/KAR29_03740 [nupC] + KAR29_00845 [nupA]/KAR29_03750 [nupA] + KAR29_00850 [nupB]/KAR29_03745 [nupB] (relation type not given)
- Zinc cation is linked to the complex of KAR29_02010 [znuC] + KAR29_02015 [znuB] + KAR29_12230 [znuA] (relation type not given)
- AI-2/D-Ribose/D-Xylose is linked to KAR29_00825 [rbsC]/KAR29_00830 [rbsC] (relation type not given)
- Nickel is linked to KAR29_01085 [cbiK] (relation type not given)
- Biotin is linked to KAR29_12975 [bioY]/KAR29_00405 [bioY] (relation type not given)
- D-Rhamnose is linked to KAR29_00815 [rhaT] (relation type not given)
- Biotin is linked to the complex of KAR29_08965 [ecfT] + KAR29_08975 [ecfA1] + KAR29_12975 [bioY]/KAR29_00405 [bioY] + KAR29_08970 [ecfA2] (relation type not given)

## Genes
- KAR29_11555: substrate-binding domain-containing protein [K05772]
- KAR29_11560: substrate-binding domain-containing protein [K05772]
- KAR29_11550: ABC transporter permease [K05773]
- KAR29_11545: ATP-binding cassette domain-containing protein [K06857; EC 7.3.2.6]
- wtpA (KAR29_11530): tungstate ABC transporter substrate-binding protein WtpA [K15495]
- KAR29_11540: ABC transporter permease [K15496]
- KAR29_00240: NrtA/SsuA/CpmA family ABC transporter substrate-binding protein [K15553]
- KAR29_00230: ABC transporter permease [K15554]
- KAR29_00235: ABC transporter ATP-binding protein [K15555; EC 7.6.2.14]
- KAR29_13185: ABC transporter substrate-binding protein [K15598]
- KAR29_13195: ABC transporter permease [K15599]
- KAR29_01695: substrate-binding domain-containing protein [K02020]
- modA (KAR29_01700): molybdate ABC transporter substrate-binding protein [K02020]
- modB (KAR29_01690): molybdate ABC transporter permease subunit [K02018]
- KAR29_11535: ABC transporter ATP-binding protein [K02017; EC 7.3.2.5]
- KAR29_01685: ABC transporter ATP-binding protein [K02010; EC 7.2.2.7]
- KAR29_12780: extracellular solute-binding protein [K11069]
- KAR29_12795: ABC transporter permease [K11070]
- KAR29_12790: ABC transporter permease [K11071]
- KAR29_12785: ABC transporter ATP-binding protein [K11072; EC 7.6.2.11]
- KAR29_13785: osmoprotectant ABC transporter substrate-binding protein [K05845]
- KAR29_13780: ABC transporter permease [K05846]
- KAR29_13775: betaine/proline/choline family ABC transporter ATP-binding protein [K05847; EC 7.6.2.9]
- KAR29_03015: ABC transporter permease [K02066]
- KAR29_03010: ATP-binding cassette domain-containing protein [K02065]
- KAR29_00840: BMP family ABC transporter substrate-binding protein [K07335]
- KAR29_03755: BMP family ABC transporter substrate-binding protein [K07335]
- KAR29_00850: ABC transporter permease [K23535]
- KAR29_03745: ABC transporter permease [K23535]
- KAR29_00855: ABC transporter permease [K23536]
- KAR29_03740: ABC transporter permease [K23536]
- KAR29_00845: ABC transporter ATP-binding protein [K23537]
- KAR29_03750: ABC transporter ATP-binding protein [K23537]
- KAR29_00825: ABC transporter permease [K10440]
- KAR29_00830: ABC transporter permease [K10440]
- KAR29_00815: sugar ABC transporter ATP-binding protein [K10562; EC 7.5.2.-]
- KAR29_13535: phosphate ABC transporter substrate-binding protein [K02040]
- KAR29_13895: substrate-binding domain-containing protein [K02040]
- pstC (KAR29_13540): phosphate ABC transporter permease subunit PstC [K02037]
- pstA (KAR29_13545): phosphate ABC transporter permease PstA [K02038]
- pstB (KAR29_13550): phosphate ABC transporter ATP-binding protein [K02036; EC 7.3.2.1]
- KAR29_13505: transporter substrate-binding domain-containing protein [K10013]
- KAR29_08730: ABC transporter substrate-binding protein [K01999]
- KAR29_11160: ABC transporter substrate-binding protein [K01999]
- KAR29_03405: ABC transporter substrate-binding protein [K01999]
- KAR29_04475: ABC transporter substrate-binding protein [K01999]
- KAR29_08735: branched-chain amino acid ABC transporter permease [K01997]
- KAR29_11155: branched-chain amino acid ABC transporter permease [K01997]
- KAR29_03400: branched-chain amino acid ABC transporter permease [K01997]
- KAR29_04470: branched-chain amino acid ABC transporter permease [K01997]
- KAR29_08740: branched-chain amino acid ABC transporter permease [K01998]
- KAR29_11150: branched-chain amino acid ABC transporter permease [K01998]
- KAR29_03395: branched-chain amino acid ABC transporter permease [K01998]
- KAR29_04465: branched-chain amino acid ABC transporter permease [K01998]
- KAR29_08745: ABC transporter ATP-binding protein [K01995]
- KAR29_11145: ABC transporter ATP-binding protein [K01995]
- KAR29_03390: ABC transporter ATP-binding protein [K01995]
- KAR29_04460: ABC transporter ATP-binding protein [K01995]
- KAR29_08750: ABC transporter ATP-binding protein [K01996]
- KAR29_11140: ABC transporter ATP-binding protein [K01996]
- KAR29_03385: ABC transporter ATP-binding protein [K01996]
- KAR29_04455: ABC transporter ATP-binding protein [K01996]
- KAR29_01450: MetQ/NlpA family ABC transporter substrate-binding protein [K02073]
- KAR29_01495: MetQ/NlpA family ABC transporter substrate-binding protein [K02073]
- KAR29_01525: methionine ABC transporter substrate-binding protein [K02073]
- KAR29_01505: ABC transporter permease [K02072]
- KAR29_01500: methionine ABC transporter ATP-binding protein [K02071]
- KAR29_00920: peptide ABC transporter substrate-binding protein [K15580]
- KAR29_01570: peptide ABC transporter substrate-binding protein [K15580]
- KAR29_01565: ABC transporter permease [K15581]
- KAR29_00930: ABC transporter permease [K15582]
- KAR29_01560: ABC transporter permease [K15582]
- KAR29_00935: ABC transporter ATP-binding protein [K15583]
- KAR29_01555: ABC transporter ATP-binding protein [K15583]
- KAR29_01550: ATP-binding cassette domain-containing protein [K10823]
- KAR29_00645: ABC transporter substrate-binding protein [K12368]
- KAR29_00925: ABC transporter permease [K16200]
- nikA (KAR29_00905): nickel ABC transporter substrate-binding protein [K15584]
- KAR29_00900: ABC transporter permease subunit [K15585]
- KAR29_00895: ABC transporter permease subunit [K15586]
- KAR29_00890: ABC transporter ATP-binding protein [K15587; EC 7.2.2.11]
- KAR29_00885: ABC transporter ATP-binding protein [K10824; EC 7.2.2.11]
- KAR29_11500: ABC transporter ATP-binding protein [K10829; EC 7.2.2.16]
- KAR29_12230: zinc ABC transporter substrate-binding protein [K09815]
- KAR29_02015: metal ABC transporter permease [K09816]
- KAR29_02010: ABC transporter ATP-binding protein [K09817; EC 7.2.2.20]
- KAR29_01085: DUF4198 domain-containing protein [K10094]
- KAR29_12975: biotin transporter BioY [K03523]
- KAR29_00405: biotin transporter BioY [K03523]
- KAR29_08965: energy-coupling factor transporter transmembrane protein EcfT [K16785]
- KAR29_08975: ATP-binding cassette domain-containing protein [K16786; EC 7.-.-.-]
- KAR29_08970: energy-coupling factor transporter ATPase [K16787; EC 7.-.-.-]
- KAR29_09665: LptF/LptG family permease [K11720]
- lptB (KAR29_09435): LPS export ABC transporter ATP-binding protein [K06861; EC 7.5.2.5]
- KAR29_05115: permease-like cell division protein FtsX [K09811]
- KAR29_05120: ATP-binding cassette domain-containing protein [K09812]
- KAR29_01060: ABC transporter ATP-binding protein [K14698; EC 7.-.-.-]
- KAR29_00565: ATP-binding cassette domain-containing protein [K14699; EC 7.-.-.-]
- KAR29_01055: ABC transporter ATP-binding protein [K14699; EC 7.-.-.-]
- KAR29_09645: ABC transporter ATP-binding protein [K11085; EC 7.5.2.6]
